Carnitine metabolism in Tropicibacter naphthalenivorans

Class: Amine and polyamine metabolism. Proteins placed by automatic annotation (unreviewed entries).

Member: carnitine 3-dehydrogenase (EC 1.1.1.108). Genes: lcdH (TRN7648_01579, A0A0P1G829)
  carnitine + NAD(+) = 3-dehydrocarnitine + NADH + H(+) [RHEA:19265]
